One subsystem of EMBL GEMs Granulicella pectinivorans DSM 21001, a genome-scale metabolic model of Granulicella pectinivorans DSM 21001: 19 reactions and 26 genes.
The model file names no subsystems; reactions are grouped by the subsystem or pathway that their identifiers have in BiGG, VMH, KEGG or MetaCyc, so a group may be only a fragment of its pathway.

1. 3-deoxy-D-arabino-heptulosonate 7-phosphate synthetase, EC 2.5.1.54
   D-Erythrose 4-phosphate + H2O + Phosphoenolpyruvate → 2-Dehydro-3-deoxy-D-arabino-heptonate 7-phosphate + Phosphate  (cytosol)
   Genes: WP_089836391.1 or WP_089839721.1

2. 3-dehydroquinate synthase, EC 4.2.3.4
   2-Dehydro-3-deoxy-D-arabino-heptonate 7-phosphate → 3-Dehydroquinate + Phosphate  (cytosol)
   Genes: WP_089840457.1

3. 3-dehydroquinate dehydratase, irreversible, EC 4.2.1.10
   3-Dehydroquinate → 3-Dehydroshikimate + H2O  (cytosol)

4. Shikimate dehydrogenase, EC 1.1.1.282
   3-Dehydroshikimate + H+ + NADPH ⇌ NADP+ + Shikimate  (cytosol)
   Genes: WP_089840437.1

5. Shikimate kinase, EC 2.7.1.71
   ATP + Shikimate → ADP + H+ + Shikimate 5-phosphate  (cytosol)
   Genes: WP_089838857.1 or WP_089841483.1

6. 3-phosphoshikimate 1-carboxyvinyltransferase, EC 2.5.1.19
   Phosphoenolpyruvate + Shikimate 5-phosphate ⇌ 5-O-(1-Carboxyvinyl)-3-phosphoshikimate + Phosphate  (cytosol)
   Genes: WP_089839991.1

7. Chorismate synthase, EC 4.2.3.5
   5-O-(1-Carboxyvinyl)-3-phosphoshikimate → Chorismate + Phosphate  (cytosol)
   Genes: WP_089842018.1

8. Anthranilate synthase, EC 4.1.3.27
   Chorismate + L-Glutamine → Anthranilate + L-Glutamate + H+ + Pyruvate  (cytosol)
   Genes: WP_089836608.1 or WP_089843587.1 or WP_089843711.1 or (WP_089843587.1 and WP_089843711.1)

9. Anthranilate phosphoribosyltransferase, EC 2.4.2.18
   Anthranilate + 5-Phospho-alpha-D-ribose 1-diphosphate → Diphosphate + N-(5-Phospho-D-ribosyl)anthranilate  (cytosol)
   Genes: WP_089843711.1 or WP_089843809.1

10. Phosphoribosylanthranilate isomerase (irreversible), EC 5.3.1.24
   N-(5-Phospho-D-ribosyl)anthranilate → 1-(2-Carboxyphenylamino)-1-deoxy-D-ribulose 5-phosphate  (cytosol)
   Genes: WP_089835736.1

11. Indole-3-glycerol-phosphate synthase, EC 4.1.1.48
   1-(2-Carboxyphenylamino)-1-deoxy-D-ribulose 5-phosphate + H+ → C'-(3-Indolyl)-glycerol 3-phosphate + CO2 + H2O  (cytosol)
   Genes: WP_089835734.1

12. Tryptophan synthase (indoleglycerol phosphate), EC 4.2.1.20
   C'-(3-Indolyl)-glycerol 3-phosphate + L-Serine → Glyceraldehyde 3-phosphate + H2O + L-Tryptophan  (cytosol)
   Genes: WP_089836396.1 and WP_089836402.1

13. Phenylalanine transaminase, EC 2.6.1.9
   2-Oxoglutarate + L-Phenylalanine ⇌ L-Glutamate + Phenylpyruvate  (cytosol)
   Genes: WP_089836946.1 or WP_089838161.1 or WP_089838316.1 or WP_089839369.1 or WP_089839868.1 or WP_089841524.1 or WP_089841830.1

14. Tyrosine transaminase, EC 2.6.1.1, 2.6.1.5, 2.6.1.57
   2-Oxoglutarate + L-Tyrosine ⇌ 3-(4-Hydroxyphenyl)pyruvate + L-Glutamate  (cytosol)
   Genes: WP_089836946.1 or WP_089838161.1 or WP_089839868.1 or WP_089841524.1 or WP_089841830.1

15. Indolepyruvate ferredoxin oxidoreductase (phenylpyvurate)
   CoA + Phenylpyruvate + Ferredoxin (oxidized form 4:2) ⇌ CO2 + H+ + Phenylacetyl-CoA + Ferredoxin (reduced form 4:2)  (cytosol)

16. Chorismate mutase, EC 5.4.99.5
   Chorismate → Prephenate  (cytosol)
   Genes: WP_089836391.1 or WP_089836393.1 or WP_089838875.1

17. Prephenate dehydrogenase, EC 1.3.1.12
   NAD+ + Prephenate → 3-(4-Hydroxyphenyl)pyruvate + CO2 + NADH  (cytosol)
   Genes: WP_089836389.1 or WP_089839991.1

18. Prephenate dehydratase, EC 4.2.1.91
   H+ + Prephenate → CO2 + H2O + Phenylpyruvate  (cytosol)
   Genes: WP_089836393.1 or WP_089838875.1

19. Tryptophan synthase (indole), EC 4.2.1.20
   Indole + L-Serine → H2O + L-Tryptophan  (cytosol)
   Genes: WP_089836402.1

Genes: WP_089843711.1, WP_089843809.1, WP_089836608.1, WP_089843587.1, WP_089836391.1, WP_089836393.1, WP_089838875.1, WP_089842018.1, WP_089839721.1, WP_089840457.1, WP_089835734.1, WP_089836946.1, WP_089838161.1, WP_089838316.1, WP_089839369.1, WP_089839868.1, WP_089841524.1, WP_089841830.1, WP_089836389.1, WP_089839991.1, WP_089835736.1, WP_089840437.1, WP_089838857.1, WP_089841483.1, WP_089836396.1, WP_089836402.1

Subsystem: Tyrosine, Tryptophan, and Phenylalanine Metabolism